Organism: Dermacoccus nishinomiyaensis M25, genome GCF_000725405.1 (Actinomycetota); 2 of 6 orthologous groups of one pathway present.

- PckG, Phosphoenolpyruvate carboxykinase, GTP-dependent (COG1274; EC 4.1.1.32): HX89_RS02465 (WP_038566783.1, 612 aa)
  oxaloacetate + GTP = phosphoenolpyruvate + GDP + CO2
- SuhB, Archaeal fructose-1,6-bisphosphatase (COG0483; EC 3.1.3.11): HX89_RS04410 (WP_038567316.1, 278 aa), HX89_RS06110 (WP_051805818.1, 292 aa), HX89_RS11865 (WP_038569424.1, 255 aa)
  beta-D-fructose 1,6-bisphosphate + H2O = beta-D-fructose 6-phosphate + phosphate
Not found in this genome: PpsA (COG0574), PckA (COG1866), Fbp (COG0158), FbpC (COG3855)

Pathway or system: Gluconeogenesis.
